Organism: Modestobacter italicus. Proteins placed by automatic annotation (unreviewed entries).

Sub-pathway: 1-deoxy-D-xylulose 5-phosphate from D-glyceraldehyde 3-phosphate and pyruvate
Step 1 of 1: 1-deoxy-D-xylulose-5-phosphate synthase (EC 2.2.1.7). Genes: dxs (MODMU_3916, I4F106)
  D-glyceraldehyde 3-phosphate + pyruvate + H(+) = 1-deoxy-D-xylulose 5-phosphate + CO2 [RHEA:12605]

Pathway: 1-deoxy-D-xylulose 5-phosphate biosynthesis (metabolic intermediate biosynthesis) in Modestobacter italicus.
